MapMan bin: Solute transport > carrier-mediated transport > MFS superfamily > OCT family > organic cation transporter (OCT)
Species: Oryza sativa Japonica Group
Database: MapMan bin assignment (MapMan store resource 541)
Identifier: 24.2.2.3.2
Parent bin: Solute transport > carrier-mediated transport > MFS superfamily > OCT family

Genes assigned to this bin (6):
- LOC4337103 (organic cation/carnitine transporter 4)
- LOC4343600 (organic cation/carnitine transporter 2)
- LOC4343602 (organic cation/carnitine transporter 2)
- LOC4343603 (organic cation/carnitine transporter 2)
- LOC9271394 (organic cation/carnitine transporter 2)
- LOC_Os01g10240
